Clusters of the STRING functional association network
Organism: Laodelphax striatellus

Mixed, incl. mRNA capping, and Polynucleotide 5 dephosphorylation: A0A482WHS5 (mRNA cap guanine-N7 methyltransferase); A0A482X5C1 (WD_REPEATS_REGION domain-containing protein); A0A482X7T9 (Uncharacterized protein); A0A482XBD0 (TYR_PHOSPHATASE_2 domain-containing protein); A0A482XEL5 (Polynucleotide 5'-triphosphatase); A0A482XLF1 (Uncharacterized protein)
Mixed, incl. G0 and Early G1, and DNA/RNA polymerase superfamily: A0A482WEJ0 (Integrase catalytic domain-containing protein); A0A482WGX4 (Methyltransf_21 domain-containing protein); A0A482WHH5 (Uncharacterized protein); A0A482WHR5 (DIRP domain-containing protein); A0A482WHZ9 (Uncharacterized protein); A0A482WLT0 (E2F_TDP domain-containing protein); A0A482WND4 (EGF-like domain-containing protein); A0A482WPP5 (Uncharacterized protein); A0A482WQ50 (Uncharacterized protein); A0A482WQH2 (Uncharacterized protein); A0A482WSI4 (Uncharacterized protein); A0A482WTF8 (Methyltransf_21 domain-containing protein); A0A482WVY2 (E2F_TDP domain-containing protein); A0A482WWC5 (Uncharacterized protein); A0A482WXS9 (Uncharacterized protein); A0A482WXW5 (LITAF domain-containing protein); A0A482WZI4 (Uncharacterized protein); A0A482X0R5 (Uncharacterized protein); A0A482X3F3 (Uncharacterized protein); A0A482X579 (Reverse transcriptase domain-containing protein); A0A482X5P1 (Uncharacterized protein); A0A482X680 (Uncharacterized protein); A0A482XCF8 (Uncharacterized protein); A0A482XCW9 (MULE domain-containing protein); A0A482XDL7 (Uncharacterized protein); A0A482XDP4 (CRC domain-containing protein); A0A482XF98 (Uncharacterized protein); A0A482XH97 (Uncharacterized protein); A0A482XKZ9 (Uncharacterized protein); A0A482XL56 (Integrase catalytic domain-containing protein); A0A482XMF3 (Uncharacterized protein); A0A482XQM1 (Reverse transcriptase domain-containing protein); A0A482XTU5 (Receptor protein-tyrosine kinase); A0A482XUP0 (Rhomboid domain-containing protein)
Mixed, incl. G0 and Early G1, and Reverse transcriptase/Diguanylate cyclase domain: A0A482WEJ0 (Integrase catalytic domain-containing protein); A0A482WHH5 (Uncharacterized protein); A0A482WHR5 (DIRP domain-containing protein); A0A482WLT0 (E2F_TDP domain-containing protein); A0A482WQ50 (Uncharacterized protein); A0A482WQH2 (Uncharacterized protein); A0A482WSI4 (Uncharacterized protein); A0A482WVY2 (E2F_TDP domain-containing protein); A0A482WWC5 (Uncharacterized protein); A0A482WXS9 (Uncharacterized protein); A0A482WXW5 (LITAF domain-containing protein); A0A482WZI4 (Uncharacterized protein); A0A482X0R5 (Uncharacterized protein); A0A482X3F3 (Uncharacterized protein); A0A482X579 (Reverse transcriptase domain-containing protein); A0A482X5P1 (Uncharacterized protein); A0A482X680 (Uncharacterized protein); A0A482XCF8 (Uncharacterized protein); A0A482XCW9 (MULE domain-containing protein); A0A482XDL7 (Uncharacterized protein); A0A482XDP4 (CRC domain-containing protein); A0A482XH97 (Uncharacterized protein); A0A482XL56 (Integrase catalytic domain-containing protein); A0A482XMF3 (Uncharacterized protein); A0A482XQM1 (Reverse transcriptase domain-containing protein)
Mixed, incl. G0 and Early G1, and Reverse transcriptase/Diguanylate cyclase domain: A0A482WEJ0 (Integrase catalytic domain-containing protein); A0A482WHH5 (Uncharacterized protein); A0A482WHR5 (DIRP domain-containing protein); A0A482WLT0 (E2F_TDP domain-containing protein); A0A482WQ50 (Uncharacterized protein); A0A482WQH2 (Uncharacterized protein); A0A482WVY2 (E2F_TDP domain-containing protein); A0A482WWC5 (Uncharacterized protein); A0A482WXW5 (LITAF domain-containing protein); A0A482WZI4 (Uncharacterized protein); A0A482X0R5 (Uncharacterized protein); A0A482X3F3 (Uncharacterized protein); A0A482X579 (Reverse transcriptase domain-containing protein); A0A482X5P1 (Uncharacterized protein); A0A482XCF8 (Uncharacterized protein); A0A482XDP4 (CRC domain-containing protein); A0A482XH97 (Uncharacterized protein); A0A482XL56 (Integrase catalytic domain-containing protein); A0A482XMF3 (Uncharacterized protein); A0A482XQM1 (Reverse transcriptase domain-containing protein)
Myb complex, and Reverse transcriptase/Diguanylate cyclase domain: A0A482WHH5 (Uncharacterized protein); A0A482WHR5 (DIRP domain-containing protein); A0A482WLT0 (E2F_TDP domain-containing protein); A0A482WVY2 (E2F_TDP domain-containing protein); A0A482WWC5 (Uncharacterized protein); A0A482X0R5 (Uncharacterized protein); A0A482X3F3 (Uncharacterized protein); A0A482X579 (Reverse transcriptase domain-containing protein); A0A482X5P1 (Uncharacterized protein); A0A482XCF8 (Uncharacterized protein); A0A482XDP4 (CRC domain-containing protein); A0A482XH97 (Uncharacterized protein); A0A482XL56 (Integrase catalytic domain-containing protein); A0A482XMF3 (Uncharacterized protein); A0A482XQM1 (Reverse transcriptase domain-containing protein)
Myb complex, and E2F transcription factor CC-MB domain: A0A482WHH5 (Uncharacterized protein); A0A482WHR5 (DIRP domain-containing protein); A0A482WLT0 (E2F_TDP domain-containing protein); A0A482WVY2 (E2F_TDP domain-containing protein); A0A482WWC5 (Uncharacterized protein); A0A482X3F3 (Uncharacterized protein); A0A482XCF8 (Uncharacterized protein); A0A482XDP4 (CRC domain-containing protein); A0A482XH97 (Uncharacterized protein); A0A482XMF3 (Uncharacterized protein)
G0 and Early G1: A0A482WHH5 (Uncharacterized protein); A0A482WHR5 (DIRP domain-containing protein); A0A482WWC5 (Uncharacterized protein); A0A482X3F3 (Uncharacterized protein); A0A482XDP4 (CRC domain-containing protein)
Epidermal growth factor receptor binding, and Methyltransferase FkbM: A0A482WGX4 (Methyltransf_21 domain-containing protein); A0A482WND4 (EGF-like domain-containing protein); A0A482XKZ9 (Uncharacterized protein); A0A482XTU5 (Receptor protein-tyrosine kinase); A0A482XUP0 (Rhomboid domain-containing protein)
Mixed, incl. Fanconi Anemia Pathway, and Dendrite membrane: A0A482WFH0 (Uncharacterized protein); A0A482WGF4 (Odorant receptor); A0A482WHR8 (Uncharacterized protein); A0A482WIG6 (Odorant receptor); A0A482WL28 (Uncharacterized protein); A0A482WLU3 (NTF2 domain-containing protein); A0A482WMS7 (Uncharacterized protein); A0A482WP10 (Uncharacterized protein); A0A482WSS4 (Odorant receptor); A0A482WT39 (Uncharacterized protein); A0A482WUN9 (Uncharacterized protein); A0A482WVZ5 (WSC domain-containing protein); A0A482WW29 (Uncharacterized protein); A0A482WWM9 (Uncharacterized protein); A0A482WXG7 (Uncharacterized protein); A0A482X0G2 (Uncharacterized protein); A0A482X0Z5 (Fanconi_A_N domain-containing protein); A0A482X4D2 (Uncharacterized protein); A0A482X7Y7 (PHD-type domain-containing protein); A0A482X9K4 (Uncharacterized protein); A0A482XE18 (Uncharacterized protein); A0A482XEK1 (Ig-like domain-containing protein); A0A482XGA8 (Odorant receptor); A0A482XGT9 (Uncharacterized protein); A0A482XI22 (Uncharacterized protein); A0A482XKL1 (Uncharacterized protein); A0A482XMB9 (Uncharacterized protein); A0A482XRW0 (Uncharacterized protein)
Mixed, incl. Dendrite membrane, and Xylosyltransferase: A0A482WFH0 (Uncharacterized protein); A0A482WGF4 (Odorant receptor); A0A482WIG6 (Odorant receptor); A0A482WL28 (Uncharacterized protein); A0A482WSS4 (Odorant receptor); A0A482WT39 (Uncharacterized protein); A0A482WUN9 (Uncharacterized protein); A0A482WVZ5 (WSC domain-containing protein); A0A482WW29 (Uncharacterized protein); A0A482WWM9 (Uncharacterized protein); A0A482WXG7 (Uncharacterized protein); A0A482X7Y7 (PHD-type domain-containing protein); A0A482XE18 (Uncharacterized protein); A0A482XEK1 (Ig-like domain-containing protein); A0A482XMB9 (Uncharacterized protein)
Mixed, incl. Xylosyltransferase, and Remodeling and spacing factor 1-like: A0A482WIG6 (Odorant receptor); A0A482WL28 (Uncharacterized protein); A0A482WSS4 (Odorant receptor); A0A482WT39 (Uncharacterized protein); A0A482WUN9 (Uncharacterized protein); A0A482WVZ5 (WSC domain-containing protein); A0A482WW29 (Uncharacterized protein); A0A482WXG7 (Uncharacterized protein); A0A482X7Y7 (PHD-type domain-containing protein); A0A482XE18 (Uncharacterized protein)
Xylosyltransferase, and Positive regulation of Rho protein signal transduction: A0A482WL28 (Uncharacterized protein); A0A482WT39 (Uncharacterized protein); A0A482WVZ5 (WSC domain-containing protein); A0A482WW29 (Uncharacterized protein); A0A482XE18 (Uncharacterized protein)
Fanconi Anemia Pathway, and Orange domain: A0A482WHR8 (Uncharacterized protein); A0A482WLU3 (NTF2 domain-containing protein); A0A482WMS7 (Uncharacterized protein); A0A482WP10 (Uncharacterized protein); A0A482X0Z5 (Fanconi_A_N domain-containing protein); A0A482X9K4 (Uncharacterized protein); A0A482XGT9 (Uncharacterized protein); A0A482XI22 (Uncharacterized protein); A0A482XKL1 (Uncharacterized protein); A0A482XRW0 (Uncharacterized protein)
Fanconi anaemia nuclear complex, and DNA polymerase binding: A0A482WP10 (Uncharacterized protein); A0A482X0Z5 (Fanconi_A_N domain-containing protein); A0A482XGT9 (Uncharacterized protein); A0A482XKL1 (Uncharacterized protein); A0A482XRW0 (Uncharacterized protein)
snRNA processing, and Organic cation/anion/zwitterion transport: A0A482WGT7 (MFS domain-containing protein); A0A482WHI2 (Uncharacterized protein); A0A482WHS0 (Uncharacterized protein); A0A482WJZ7 (Uncharacterized protein); A0A482WK97 (Uncharacterized protein); A0A482WKD1 (Uncharacterized protein); A0A482WKT5 (Uncharacterized protein); A0A482WLV5 (Uncharacterized protein); A0A482WNW2 (A_deaminase domain-containing protein); A0A482WQ61 (Uncharacterized protein); A0A482WQC8 (Uncharacterized protein); A0A482WRA2 (MFS domain-containing protein); A0A482WRL6 (Uncharacterized protein); A0A482WS12 (Uncharacterized protein); A0A482WTU8 (MFS domain-containing protein); A0A482WWC7 (MFS domain-containing protein); A0A482WWN0 (MFS domain-containing protein); A0A482WWN8 (Beta-Casp domain-containing protein); A0A482WWR0 (DUF3677 domain-containing protein); A0A482WWU0 (Uncharacterized protein); A0A482WYB9 (Uncharacterized protein); A0A482WYX8 (TauD domain-containing protein); A0A482WZJ5 (TPR_REGION domain-containing protein); A0A482WZS6 (C2H2-type domain-containing protein); A0A482X119 (MFS domain-containing protein); A0A482X1H9 (PHD-type domain-containing protein); A0A482X1S0 (MFS domain-containing protein); A0A482X1Z8 (MFS domain-containing protein); A0A482X2E6 (Uncharacterized protein); A0A482X2Z8 (Uncharacterized protein); A0A482X366 (Uncharacterized protein); A0A482X3J3 (MFS domain-containing protein); A0A482X3P0 (MFS domain-containing protein); A0A482X3S7 (INTS5_C domain-containing protein); A0A482X6C8 (VWFA domain-containing protein); A0A482X6G4 (Uncharacterized protein); A0A482X6T3 (MFS domain-containing protein); A0A482X6U7 (MFS domain-containing protein); A0A482X736 (Uncharacterized protein); A0A482XAI6 (MFS domain-containing protein); A0A482XAQ9 (MFS domain-containing protein); A0A482XBY4 (TPR_REGION domain-containing protein); A0A482XCS7 (MFS domain-containing protein); A0A482XEZ9 (Uncharacterized protein); A0A482XGD5 (Uncharacterized protein); A0A482XGR1 (Uncharacterized protein); A0A482XI94 (Uncharacterized protein); A0A482XIA1 (MFS domain-containing protein); A0A482XJA1 (Uncharacterized protein); A0A482XM30 (MFS domain-containing protein); A0A482XM43 (VWFA domain-containing protein); A0A482XSG2 (TPR_REGION domain-containing protein); A0A482XTG1 (Uncharacterized protein); A0A482XU68 (Uncharacterized protein); A0A482XUK4 (Uncharacterized protein); A0A482XUN6 (Uncharacterized protein); A0A482XUU8 (Uncharacterized protein); A0A482XWL2 (MFS domain-containing protein)
snRNA processing, and Organic cation/anion/zwitterion transport: A0A482WGT7 (MFS domain-containing protein); A0A482WHI2 (Uncharacterized protein); A0A482WHS0 (Uncharacterized protein); A0A482WJZ7 (Uncharacterized protein); A0A482WK97 (Uncharacterized protein); A0A482WKD1 (Uncharacterized protein); A0A482WKT5 (Uncharacterized protein); A0A482WLV5 (Uncharacterized protein); A0A482WNW2 (A_deaminase domain-containing protein); A0A482WQ61 (Uncharacterized protein); A0A482WQC8 (Uncharacterized protein); A0A482WRA2 (MFS domain-containing protein); A0A482WRL6 (Uncharacterized protein); A0A482WS12 (Uncharacterized protein); A0A482WTU8 (MFS domain-containing protein); A0A482WWC7 (MFS domain-containing protein); A0A482WWN0 (MFS domain-containing protein); A0A482WWN8 (Beta-Casp domain-containing protein); A0A482WWR0 (DUF3677 domain-containing protein); A0A482WYB9 (Uncharacterized protein); A0A482WZJ5 (TPR_REGION domain-containing protein); A0A482WZS6 (C2H2-type domain-containing protein); A0A482X119 (MFS domain-containing protein); A0A482X1H9 (PHD-type domain-containing protein); A0A482X1S0 (MFS domain-containing protein); A0A482X1Z8 (MFS domain-containing protein); A0A482X2E6 (Uncharacterized protein); A0A482X2Z8 (Uncharacterized protein); A0A482X3J3 (MFS domain-containing protein); A0A482X3P0 (MFS domain-containing protein); A0A482X3S7 (INTS5_C domain-containing protein); A0A482X6C8 (VWFA domain-containing protein); A0A482X6G4 (Uncharacterized protein); A0A482X6T3 (MFS domain-containing protein); A0A482X6U7 (MFS domain-containing protein); A0A482X736 (Uncharacterized protein); A0A482XAI6 (MFS domain-containing protein); A0A482XAQ9 (MFS domain-containing protein); A0A482XBY4 (TPR_REGION domain-containing protein); A0A482XCS7 (MFS domain-containing protein); A0A482XEZ9 (Uncharacterized protein); A0A482XGD5 (Uncharacterized protein); A0A482XGR1 (Uncharacterized protein); A0A482XI94 (Uncharacterized protein); A0A482XIA1 (MFS domain-containing protein); A0A482XM30 (MFS domain-containing protein); A0A482XM43 (VWFA domain-containing protein); A0A482XSG2 (TPR_REGION domain-containing protein); A0A482XTG1 (Uncharacterized protein); A0A482XU68 (Uncharacterized protein); A0A482XUN6 (Uncharacterized protein); A0A482XUU8 (Uncharacterized protein); A0A482XWL2 (MFS domain-containing protein)
snRNA processing, and Organic cation/anion/zwitterion transport: A0A482WGT7 (MFS domain-containing protein); A0A482WHS0 (Uncharacterized protein); A0A482WJZ7 (Uncharacterized protein); A0A482WK97 (Uncharacterized protein); A0A482WKD1 (Uncharacterized protein); A0A482WKT5 (Uncharacterized protein); A0A482WNW2 (A_deaminase domain-containing protein); A0A482WQ61 (Uncharacterized protein); A0A482WQC8 (Uncharacterized protein); A0A482WRA2 (MFS domain-containing protein); A0A482WRL6 (Uncharacterized protein); A0A482WS12 (Uncharacterized protein); A0A482WWC7 (MFS domain-containing protein); A0A482WWN0 (MFS domain-containing protein); A0A482WWN8 (Beta-Casp domain-containing protein); A0A482WWR0 (DUF3677 domain-containing protein); A0A482WZJ5 (TPR_REGION domain-containing protein); A0A482X119 (MFS domain-containing protein); A0A482X1H9 (PHD-type domain-containing protein); A0A482X1S0 (MFS domain-containing protein); A0A482X1Z8 (MFS domain-containing protein); A0A482X2E6 (Uncharacterized protein); A0A482X2Z8 (Uncharacterized protein); A0A482X3J3 (MFS domain-containing protein); A0A482X3P0 (MFS domain-containing protein); A0A482X3S7 (INTS5_C domain-containing protein); A0A482X6C8 (VWFA domain-containing protein); A0A482X6G4 (Uncharacterized protein); A0A482X6U7 (MFS domain-containing protein); A0A482XAI6 (MFS domain-containing protein); A0A482XAQ9 (MFS domain-containing protein); A0A482XBY4 (TPR_REGION domain-containing protein); A0A482XCS7 (MFS domain-containing protein); A0A482XEZ9 (Uncharacterized protein); A0A482XGD5 (Uncharacterized protein); A0A482XGR1 (Uncharacterized protein); A0A482XI94 (Uncharacterized protein); A0A482XM30 (MFS domain-containing protein); A0A482XM43 (VWFA domain-containing protein); A0A482XSG2 (TPR_REGION domain-containing protein); A0A482XTG1 (Uncharacterized protein); A0A482XU68 (Uncharacterized protein); A0A482XUN6 (Uncharacterized protein); A0A482XUU8 (Uncharacterized protein); A0A482XWL2 (MFS domain-containing protein)
snRNA processing, and Mannosyltransferase activity: A0A482WGT7 (MFS domain-containing protein); A0A482WHS0 (Uncharacterized protein); A0A482WJZ7 (Uncharacterized protein); A0A482WK97 (Uncharacterized protein); A0A482WKD1 (Uncharacterized protein); A0A482WKT5 (Uncharacterized protein); A0A482WNW2 (A_deaminase domain-containing protein); A0A482WQ61 (Uncharacterized protein); A0A482WQC8 (Uncharacterized protein); A0A482WRL6 (Uncharacterized protein); A0A482WS12 (Uncharacterized protein); A0A482WWC7 (MFS domain-containing protein); A0A482WWN8 (Beta-Casp domain-containing protein); A0A482WWR0 (DUF3677 domain-containing protein); A0A482WZJ5 (TPR_REGION domain-containing protein); A0A482X119 (MFS domain-containing protein); A0A482X1H9 (PHD-type domain-containing protein); A0A482X1S0 (MFS domain-containing protein); A0A482X1Z8 (MFS domain-containing protein); A0A482X2E6 (Uncharacterized protein); A0A482X2Z8 (Uncharacterized protein); A0A482X3J3 (MFS domain-containing protein); A0A482X3P0 (MFS domain-containing protein); A0A482X3S7 (INTS5_C domain-containing protein); A0A482X6C8 (VWFA domain-containing protein); A0A482X6G4 (Uncharacterized protein); A0A482XAI6 (MFS domain-containing protein); A0A482XAQ9 (MFS domain-containing protein); A0A482XBY4 (TPR_REGION domain-containing protein); A0A482XEZ9 (Uncharacterized protein); A0A482XGD5 (Uncharacterized protein); A0A482XGR1 (Uncharacterized protein); A0A482XI94 (Uncharacterized protein); A0A482XM43 (VWFA domain-containing protein); A0A482XSG2 (TPR_REGION domain-containing protein); A0A482XTG1 (Uncharacterized protein); A0A482XU68 (Uncharacterized protein); A0A482XUN6 (Uncharacterized protein); A0A482XUU8 (Uncharacterized protein); A0A482XWL2 (MFS domain-containing protein)
Integrator complex, and Mannosyltransferase activity: A0A482WGT7 (MFS domain-containing protein); A0A482WHS0 (Uncharacterized protein); A0A482WJZ7 (Uncharacterized protein); A0A482WK97 (Uncharacterized protein); A0A482WKD1 (Uncharacterized protein); A0A482WKT5 (Uncharacterized protein); A0A482WNW2 (A_deaminase domain-containing protein); A0A482WQ61 (Uncharacterized protein); A0A482WQC8 (Uncharacterized protein); A0A482WRL6 (Uncharacterized protein); A0A482WS12 (Uncharacterized protein); A0A482WWN8 (Beta-Casp domain-containing protein); A0A482WWR0 (DUF3677 domain-containing protein); A0A482WZJ5 (TPR_REGION domain-containing protein); A0A482X119 (MFS domain-containing protein); A0A482X1H9 (PHD-type domain-containing protein); A0A482X2Z8 (Uncharacterized protein); A0A482X3P0 (MFS domain-containing protein); A0A482X3S7 (INTS5_C domain-containing protein); A0A482X6C8 (VWFA domain-containing protein); A0A482X6G4 (Uncharacterized protein); A0A482XAI6 (MFS domain-containing protein); A0A482XAQ9 (MFS domain-containing protein); A0A482XBY4 (TPR_REGION domain-containing protein); A0A482XEZ9 (Uncharacterized protein); A0A482XGD5 (Uncharacterized protein); A0A482XGR1 (Uncharacterized protein); A0A482XI94 (Uncharacterized protein); A0A482XM43 (VWFA domain-containing protein); A0A482XSG2 (TPR_REGION domain-containing protein); A0A482XTG1 (Uncharacterized protein); A0A482XU68 (Uncharacterized protein); A0A482XUN6 (Uncharacterized protein); A0A482XUU8 (Uncharacterized protein); A0A482XWL2 (MFS domain-containing protein)
Integrator complex, and Mannosyltransferase activity: A0A482WHS0 (Uncharacterized protein); A0A482WJZ7 (Uncharacterized protein); A0A482WK97 (Uncharacterized protein); A0A482WKD1 (Uncharacterized protein); A0A482WKT5 (Uncharacterized protein); A0A482WNW2 (A_deaminase domain-containing protein); A0A482WQ61 (Uncharacterized protein); A0A482WQC8 (Uncharacterized protein); A0A482WRL6 (Uncharacterized protein); A0A482WS12 (Uncharacterized protein); A0A482WWN8 (Beta-Casp domain-containing protein); A0A482WWR0 (DUF3677 domain-containing protein); A0A482WZJ5 (TPR_REGION domain-containing protein); A0A482X1H9 (PHD-type domain-containing protein); A0A482X2Z8 (Uncharacterized protein); A0A482X3S7 (INTS5_C domain-containing protein); A0A482X6C8 (VWFA domain-containing protein); A0A482X6G4 (Uncharacterized protein); A0A482XBY4 (TPR_REGION domain-containing protein); A0A482XEZ9 (Uncharacterized protein); A0A482XGD5 (Uncharacterized protein); A0A482XGR1 (Uncharacterized protein); A0A482XI94 (Uncharacterized protein); A0A482XM43 (VWFA domain-containing protein); A0A482XSG2 (TPR_REGION domain-containing protein); A0A482XTG1 (Uncharacterized protein); A0A482XU68 (Uncharacterized protein); A0A482XUN6 (Uncharacterized protein); A0A482XUU8 (Uncharacterized protein)
Integrator complex, and Protein O-mannosyl-transferase TMTC, DUF1736: A0A482WJZ7 (Uncharacterized protein); A0A482WK97 (Uncharacterized protein); A0A482WKD1 (Uncharacterized protein); A0A482WNW2 (A_deaminase domain-containing protein); A0A482WQ61 (Uncharacterized protein); A0A482WRL6 (Uncharacterized protein); A0A482WS12 (Uncharacterized protein); A0A482WWN8 (Beta-Casp domain-containing protein); A0A482WWR0 (DUF3677 domain-containing protein); A0A482X1H9 (PHD-type domain-containing protein); A0A482X2Z8 (Uncharacterized protein); A0A482X3S7 (INTS5_C domain-containing protein); A0A482X6C8 (VWFA domain-containing protein); A0A482X6G4 (Uncharacterized protein); A0A482XBY4 (TPR_REGION domain-containing protein); A0A482XGR1 (Uncharacterized protein); A0A482XI94 (Uncharacterized protein); A0A482XM43 (VWFA domain-containing protein); A0A482XSG2 (TPR_REGION domain-containing protein); A0A482XTG1 (Uncharacterized protein); A0A482XU68 (Uncharacterized protein); A0A482XUN6 (Uncharacterized protein); A0A482XUU8 (Uncharacterized protein)
Integrator complex: A0A482WJZ7 (Uncharacterized protein); A0A482WKD1 (Uncharacterized protein); A0A482WNW2 (A_deaminase domain-containing protein); A0A482WQ61 (Uncharacterized protein); A0A482WRL6 (Uncharacterized protein); A0A482WS12 (Uncharacterized protein); A0A482WWN8 (Beta-Casp domain-containing protein); A0A482WWR0 (DUF3677 domain-containing protein); A0A482X1H9 (PHD-type domain-containing protein); A0A482X2Z8 (Uncharacterized protein); A0A482X3S7 (INTS5_C domain-containing protein); A0A482X6G4 (Uncharacterized protein); A0A482XGR1 (Uncharacterized protein); A0A482XI94 (Uncharacterized protein); A0A482XM43 (VWFA domain-containing protein); A0A482XU68 (Uncharacterized protein); A0A482XUN6 (Uncharacterized protein); A0A482XUU8 (Uncharacterized protein)
Integrator complex: A0A482WNW2 (A_deaminase domain-containing protein); A0A482WQ61 (Uncharacterized protein); A0A482WS12 (Uncharacterized protein); A0A482WWN8 (Beta-Casp domain-containing protein); A0A482WWR0 (DUF3677 domain-containing protein); A0A482X1H9 (PHD-type domain-containing protein); A0A482X2Z8 (Uncharacterized protein); A0A482X3S7 (INTS5_C domain-containing protein); A0A482X6G4 (Uncharacterized protein); A0A482XGR1 (Uncharacterized protein); A0A482XI94 (Uncharacterized protein); A0A482XM43 (VWFA domain-containing protein); A0A482XUU8 (Uncharacterized protein)
Integrator complex: A0A482WWN8 (Beta-Casp domain-containing protein); A0A482WWR0 (DUF3677 domain-containing protein); A0A482X2Z8 (Uncharacterized protein); A0A482X3S7 (INTS5_C domain-containing protein); A0A482X6G4 (Uncharacterized protein); A0A482XI94 (Uncharacterized protein)
Zinc-finger C2H2-type 11, and Integrator complex subunit 15: A0A482WHI2 (Uncharacterized protein); A0A482WLV5 (Uncharacterized protein); A0A482WYB9 (Uncharacterized protein); A0A482WZS6 (C2H2-type domain-containing protein); A0A482X736 (Uncharacterized protein)
Mixed, incl. Response to tumor cell, and Leucine-rich repeat, typical subtype: A0A482WKV9 (Uncharacterized protein); A0A482X7K2 (ANK_REP_REGION domain-containing protein); A0A482XDE8 (Uncharacterized protein); A0A482XE94 (WD_REPEATS_REGION domain-containing protein); A0A482XQ60 (Uncharacterized protein)
Mixed, incl. Kinesin complex, and Vesicle transport along microtubule: A0A482WHF8 (Uncharacterized protein); A0A482WKF1 (Uncharacterized protein); A0A482WL66 (Uncharacterized protein); A0A482WPG4 (Uncharacterized protein); A0A482WSP8 (Uncharacterized protein); A0A482WSV5 (Uncharacterized protein); A0A482WT85 (Kinesin motor domain-containing protein); A0A482WUJ4 (Uncharacterized protein); A0A482WX58 (Casein kinase II subunit beta); A0A482WX63 (Uncharacterized protein); A0A482WX93 (Uncharacterized protein); A0A482WXH6 (Uncharacterized protein); A0A482X1L7 (Uncharacterized protein); A0A482X3W0 (Kinesin-like protein); A0A482X4W3 (Kinesin motor domain-containing protein); A0A482X7E6 (GMP_PDE_delta domain-containing protein); A0A482X821 (Uncharacterized protein); A0A482X885 (DUF3694 domain-containing protein); A0A482X9K8 (TPR_REGION domain-containing protein); A0A482XCS5 (Uncharacterized protein); A0A482XHS0 (Uncharacterized protein); A0A482XJZ5 (Kinesin motor domain-containing protein); A0A482XLE1 (Uncharacterized protein); A0A482XQR6 (Uncharacterized protein); A0A482XR92 (Protein XRP2); A0A482XU52 (Uncharacterized protein); A0A482XUA2 (Protein kinase domain-containing protein)
